Folate biosynthesis - Psychrobacter sp. DAB_AL43B
KEGG pathway psyc00790
Organism: Psychrobacter sp. DAB_AL43B (Prokaryotes > Bacteria > other Gammaproteobacteria > Psychrobacter)
Projected from a reference pathway through KEGG orthologs, so not all of it need apply to this organism.
Class: Metabolism > Metabolism of cofactors and vitamins

Tetrahydrofolate biosynthesis, GTP => THF (module M00126, complete in this genome)
(1) GTP => Formamidopyrimidine nucleoside triphosphate. GTP + H2O <=> Formamidopyrimidine nucleoside triphosphate (R00428, EC 3.5.4.16). Catalysed by GTP cyclohydrolase IA: folE (DABAL43B_1390).
(2) Formamidopyrimidine nucleoside triphosphate => 2,5-Diaminopyrimidine nucleoside triphosphate. Formamidopyrimidine nucleoside triphosphate + H2O <=> 2,5-Diaminopyrimidine nucleoside triphosphate + Formate (R05046, EC 3.5.4.16). Catalysed by GTP cyclohydrolase IA: folE.
(3) 2,5-Diaminopyrimidine nucleoside triphosphate <=> 2,5-Diamino-6-(5'-triphosphoryl-3',4'-trihydroxy-2'-oxopentyl)-amino-4-oxopyrimidine (R05048, EC 3.5.4.16). Catalysed by GTP cyclohydrolase IA: folE.
(4) 2,5-Diamino-6-(5'-triphosphoryl-3',4'-trihydroxy-2'-oxopentyl)-amino-4-oxopyrimidine => 7,8-Dihydroneopterin 3'-triphosphate. 7,8-Dihydroneopterin 3'-triphosphate + H2O <=> 2,5-Diamino-6-(5'-triphosphoryl-3',4'-trihydroxy-2'-oxopentyl)-amino-4-oxopyrimidine (R04639, EC 3.5.4.16). Catalysed by GTP cyclohydrolase IA: folE.
(5) 7,8-Dihydroneopterin 3'-triphosphate => Dihydroneopterin phosphate. Reaction R04638. No gene is listed for this step.
(6) Dihydroneopterin phosphate => 7,8-Dihydroneopterin. Reaction R04621. No gene is listed for this step.
Alternative to steps 5-6: 7,8-Dihydroneopterin 3'-triphosphate => 7,8-Dihydroneopterin. 7,8-Dihydroneopterin 3'-triphosphate + 3 H2O <=> 7,8-Dihydroneopterin + 3 Orthophosphate (R04620, EC 3.1.3.1). Catalysed by alkaline phosphatase D: DABAL43B_0408.
(7) 7,8-Dihydroneopterin => 6-(Hydroxymethyl)-7,8-dihydropterin. 7,8-Dihydroneopterin <=> Glycolaldehyde + 6-(Hydroxymethyl)-7,8-dihydropterin (R03504, EC 4.1.2.25). Catalysed by 7,8-dihydroneopterin aldolase/epimerase/oxygenase: folB (DABAL43B_1616).
(8) 6-(Hydroxymethyl)-7,8-dihydropterin => 6-Hydroxymethyl-7,8-dihydropterin diphosphate. ATP + 6-(Hydroxymethyl)-7,8-dihydropterin <=> AMP + 6-Hydroxymethyl-7,8-dihydropterin diphosphate (R03503, EC 2.7.6.3). Catalysed by 2-amino-4-hydroxy-6-hydroxymethyldihydropteridine diphosphokinase: folK (DABAL43B_0135), DABAL43B_1615.
(9) From the product of step 7: 6-(Hydroxymethyl)-7,8-dihydropterin => Dihydropteroate. 6-(Hydroxymethyl)-7,8-dihydropterin + 4-Aminobenzoate <=> Dihydropteroate + H2O (R03066, EC 2.5.1.15). Catalysed by dihydropteroate synthase: folP (DABAL43B_2316).
(10) From the product of step 8: 6-Hydroxymethyl-7,8-dihydropterin diphosphate => Dihydropteroate. 6-Hydroxymethyl-7,8-dihydropterin diphosphate + 4-Aminobenzoate <=> Diphosphate + Dihydropteroate (R03067, EC 2.5.1.15). Catalysed by dihydropteroate synthase: folP.
(11) Dihydropteroate => Dihydrofolate. ATP + Dihydropteroate + L-Glutamate <=> ADP + Orthophosphate + Dihydrofolate (R02237, EC 6.3.2.12, 6.3.2.17). Catalysed by dihydrofolate synthase / folylpolyglutamate synthase: folC (DABAL43B_0547).
(12) Dihydrofolate <=> Tetrahydrofolate. Tetrahydrofolate + NAD+ <=> Dihydrofolate + NADH + H+ (R00936, EC 1.5.1.3). Catalysed by dihydrofolate reductase: folA (DABAL43B_2630). Alternatively: Tetrahydrofolate + NADP+ <=> Dihydrofolate + NADPH + H+ (R00939, EC 1.5.1.3). Catalysed by dihydrofolate reductase: folA.

PreQ1 biosynthesis, GTP => 7-Aminomethyl-7-deazaguanine (module M00988, complete in this genome)
(1) GTP => Formamidopyrimidine nucleoside triphosphate. Reaction R00428 (folE), as in step 1 of module M00126.
(2) Formamidopyrimidine nucleoside triphosphate => 2,5-Diaminopyrimidine nucleoside triphosphate. Reaction R05046 (folE), as in step 2 of module M00126.
(3) 2,5-Diaminopyrimidine nucleoside triphosphate => 2,5-Diamino-6-(5'-triphosphoryl-3',4'-trihydroxy-2'-oxopentyl)-amino-4-oxopyrimidine. Reaction R05048 (folE), as in step 3 of module M00126.
(4) 2,5-Diamino-6-(5'-triphosphoryl-3',4'-trihydroxy-2'-oxopentyl)-amino-4-oxopyrimidine => 7,8-Dihydroneopterin 3'-triphosphate. Reaction R04639 (folE), as in step 4 of module M00126.
(5) 7,8-Dihydroneopterin 3'-triphosphate => 6-Carboxy-5,6,7,8-tetrahydropterin. 7,8-Dihydroneopterin 3'-triphosphate + H2O <=> 6-Carboxy-5,6,7,8-tetrahydropterin + Acetaldehyde + Triphosphate (R09959, EC 4.1.2.50). Catalysed by 6-pyruvoyltetrahydropterin/6-carboxytetrahydropterin synthase: DABAL43B_1249.
(6) 6-Carboxy-5,6,7,8-tetrahydropterin => 7-Carboxy-7-carbaguanine. 6-Carboxy-5,6,7,8-tetrahydropterin <=> 7-Carboxy-7-carbaguanine + Ammonia (R10002, EC 4.3.99.3). Catalysed by 7-carboxy-7-deazaguanine synthase: DABAL43B_0860.
(7) 7-Carboxy-7-carbaguanine => 7-Cyano-7-carbaguanine. 2 ATP + Ammonia + 7-Carboxy-7-carbaguanine <=> 2 AMP + 2 Diphosphate + 7-Cyano-7-carbaguanine (R09978, EC 6.3.4.20). Catalysed by 7-cyano-7-deazaguanine synthase: exsB (DABAL43B_0933).
(8) 7-Cyano-7-carbaguanine => 7-Aminomethyl-7-carbaguanine. 7-Aminomethyl-7-carbaguanine + 2 NADP+ <=> 7-Cyano-7-carbaguanine + 2 NADPH + 2 H+ (R07605, EC 1.7.1.13). Catalysed by 7-cyano-7-deazaguanine reductase: queF (DABAL43B_0538).

Molybdenum cofactor biosynthesis, GTP => molybdenum cofactor (module M00880, complete in this genome)
(1) GTP => (8S)-3',8-Cyclo-7,8-dihydroguanosine 5'-triphosphate. GTP + S-Adenosyl-L-methionine + Reduced acceptor <=> (8S)-3',8-Cyclo-7,8-dihydroguanosine 5'-triphosphate + 5'-Deoxyadenosine + L-Methionine + Acceptor (R09394, EC 4.1.99.22). Catalysed by GTP 3',8-cyclase: moaA (DABAL43B_0839).
(2) (8S)-3',8-Cyclo-7,8-dihydroguanosine 5'-triphosphate => Precursor Z. (8S)-3',8-Cyclo-7,8-dihydroguanosine 5'-triphosphate + H2O <=> Precursor Z + Diphosphate (R11372, EC 4.6.1.17). Catalysed by cyclic pyranopterin monophosphate synthase: moaC (DABAL43B_0836).
(3) Precursor Z => Molybdopterin. Precursor Z + 2 Thiocarboxy-[sulfur-carrier protein] <=> Molybdopterin + 2 Sulfur-carrier protein (R09395, EC 2.8.1.12). Catalysed by molybdopterin synthase catalytic subunit: moaE (DABAL43B_0834).
(4) Molybdopterin => Adenylated molybdopterin. ATP + Molybdopterin <=> Diphosphate + Adenylated molybdopterin (R09726, EC 2.7.7.75). Catalysed by molybdopterin adenylyltransferase: moaB (DABAL43B_0838).
(5) Adenylated molybdopterin => Molybdoenzyme molybdenum cofactor. Adenylated molybdopterin + Molybdate <=> Molybdoenzyme molybdenum cofactor + AMP + H2O (R09735, EC 2.10.1.1). Catalysed by molybdopterin molybdotransferase: moeA (DABAL43B_0840).

Further reactions
GTP => 2,5-Diamino-6-(5-phospho-D-ribosylamino)pyrimidin-4(3H)-one. GTP + 4 H2O <=> Formate + 2,5-Diamino-6-(5-phospho-D-ribosylamino)pyrimidin-4(3H)-one + 2 Orthophosphate (R00425, EC 3.5.4.25). Catalysed by GTP cyclohydrolase II: ribA (DABAL43B_0292); 3,4-dihydroxy 2-butanone 4-phosphate synthase / GTP cyclohydrolase II: ribB (DABAL43B_0113).
7,8-Dihydroneopterin 3'-triphosphate => 6-Pyruvoyltetrahydropterin. 7,8-Dihydroneopterin 3'-triphosphate <=> 6-Pyruvoyltetrahydropterin + Triphosphate (R04286, EC 4.2.3.12). Catalysed by 6-pyruvoyltetrahydropterin/6-carboxytetrahydropterin synthase: DABAL43B_1249.
7,8-Dihydroneopterin => 7,8-Dihydroxanthopterin. 7,8-Dihydroneopterin + Oxygen <=> 7,8-Dihydroxanthopterin + Formate + Glycolaldehyde (R11037, EC 1.13.11.81). Catalysed by 7,8-dihydroneopterin aldolase/epimerase/oxygenase: folB.
7,8-Dihydroneopterin <=> 7,8-Dihydromonapterin (R11073, EC 5.1.99.8). Catalysed by 7,8-dihydroneopterin aldolase/epimerase/oxygenase: folB.
Dihydrofolate <=> Folate. Dihydrofolate + NAD+ <=> Folate + NADH + H+ (R02235, EC 1.5.1.3). Catalysed by dihydrofolate reductase: folA.
Folate => Tetrahydrofolate. Tetrahydrofolate + 2 NAD+ <=> Folate + 2 NADH + 2 H+ (R00937, EC 1.5.1.3). Catalysed by dihydrofolate reductase: folA.
Tetrahydrofolate <=> THF-L-glutamate. ATP + Tetrahydrofolate + L-Glutamate <=> ADP + Orthophosphate + THF-L-glutamate (R00942, EC 6.3.2.17). Catalysed by dihydrofolate synthase / folylpolyglutamate synthase: folC.
Folate => Tetrahydrofolate. Tetrahydrofolate + 2 NADP+ <=> Folate + 2 NADPH + 2 H+ (R00940, EC 1.5.1.3). Catalysed by dihydrofolate reductase: folA.
Dihydrofolate <=> Folate. Dihydrofolate + NADP+ <=> Folate + NADPH + H+ (R02236, EC 1.5.1.3). Catalysed by dihydrofolate reductase: folA.
Tetrahydrobiopterin => 4a-Hydroxytetrahydrobiopterin. L-Phenylalanine + Tetrahydrobiopterin + Oxygen <=> L-Tyrosine + 4a-Hydroxytetrahydrobiopterin (R07211, EC 1.14.16.1). Catalysed by phenylalanine-4-hydroxylase: phhA (DABAL43B_1837).
4a-Hydroxytetrahydrobiopterin => Dihydrobiopterin. 4a-Hydroxytetrahydrobiopterin <=> Dihydrobiopterin + H2O (R04734, EC 4.2.1.96). Catalysed by 4a-hydroxytetrahydrobiopterin dehydratase: phhB1 (DABAL43B_0156), phhB3 (DABAL43B_1836).
7,8-Dihydrobiopterin => Tetrahydrobiopterin. Tetrahydrobiopterin + NADP+ <=> 7,8-Dihydrobiopterin + NADPH + H+ (R11765, EC 1.5.1.3, 1.5.1.33). Catalysed by dihydrofolate reductase: folA; pteridine reductase: DABAL43B_1187.
Molybdoenzyme molybdenum cofactor => Guanylyl molybdenum cofactor. Molybdoenzyme molybdenum cofactor + GTP <=> Guanylyl molybdenum cofactor + Diphosphate (R11581, EC 2.7.7.77). Catalysed by molybdenum cofactor guanylyltransferase: DABAL43B_0837.
Molybdoenzyme molybdenum cofactor => Cytidylyl molybdenum cofactor. Molybdoenzyme molybdenum cofactor + CTP <=> Cytidylyl molybdenum cofactor + Diphosphate (R11582, EC 2.7.7.76). Catalysed by molybdenum cofactor cytidylyltransferase: DABAL43B_2228.
Chorismate => 4-Amino-4-deoxychorismate. Chorismate + L-Glutamine <=> 4-Amino-4-deoxychorismate + L-Glutamate (R01716, EC 2.6.1.85). Catalysed by para-aminobenzoate synthetase component I: pabB (DABAL43B_2497).
4-Amino-4-deoxychorismate => 4-Aminobenzoate. 4-Amino-4-deoxychorismate <=> 4-Aminobenzoate + Pyruvate (R05553, EC 4.1.3.38). Catalysed by 4-amino-4-deoxychorismate lyase: DABAL43B_0171.
Biopterin => Tetrahydrobiopterin. Tetrahydrobiopterin + 2 NADP+ <=> Biopterin + 2 NADPH + 2 H+ (R01812, EC 1.5.1.33). Catalysed by pteridine reductase: DABAL43B_1187.
Biopterin => 7,8-Dihydrobiopterin. 7,8-Dihydrobiopterin + NADP+ <=> Biopterin + NADPH + H+ (R12644, EC 1.5.1.33). Catalysed by pteridine reductase: DABAL43B_1187.
THF-polyglutamate <=> THF-polyglutamate. ATP + THF-polyglutamate(n) + L-Glutamate <=> ADP + Orthophosphate + THF-polyglutamate(n+1) (R04241, EC 6.3.2.17). Catalysed by dihydrofolate synthase / folylpolyglutamate synthase: folC.

Compounds on the reference map, across all species
GTP; Tetrahydrofolate; 5-Phospho-alpha-D-ribose 1-diphosphate; 4-Hydroxybenzoate; Chorismate; Glycolaldehyde; Dihydrobiopterin; Tetrahydrobiopterin; Dihydrofolate; Folate; 4-Aminobenzoate; Sepiapterin; Dihydropteroate; 5,6,7,8-Tetrahydromethanopterin; 6-(Hydroxymethyl)-7,8-dihydropterin; 2,5-Diamino-6-(5-phospho-D-ribosylamino)pyrimidin-4(3H)-one; Pyrimidodiazepine; 7,8-Dihydrobiopterin; THF-polyglutamate; 6-Pyruvoyltetrahydropterin; 6-Lactoyl-5,6,7,8-tetrahydropterin; 6-Hydroxymethyl-7,8-dihydropterin diphosphate; 7,8-Dihydroneopterin; 7,8-Dihydroneopterin 3'-triphosphate; Formamidopyrimidine nucleoside triphosphate; 2,5-Diaminopyrimidine nucleoside triphosphate; Molybdopterin; Dihydroneopterin phosphate; Neopterin; 7,8-Dihydromethanopterin; 2,5-Diamino-6-(5'-triphosphoryl-3',4'-trihydroxy-2'-oxopentyl)-amino-4-oxopyrimidine; Biopterin; THF-L-glutamate; 4-Amino-4-deoxychorismate; 4a-Hydroxytetrahydrobiopterin; 7-Cyano-7-carbaguanine; 7-Aminomethyl-7-carbaguanine; Molybdoenzyme molybdenum cofactor; Precursor Z; Tetrahydrosarcinapterin; Adenylated molybdopterin; Guanylyl molybdenum cofactor; 6-Carboxy-5,6,7,8-tetrahydropterin; 7-Carboxy-7-carbaguanine; L-threo-Tetrahydrobiopterin; 4-(beta-D-Ribofuranosyl)aniline 5'-phosphate; N-[(7,8-Dihydropterin-6-yl)methyl]-4-(beta-D-ribofuranosyl)aniline 5'-phosphate; 7,8-Dihydroneopterin 2'-phosphate; 7,8-Dihydroneopterin 2',3'-cyclic phosphate; 5,6,7,8-Tetrahydromonapterin; 7,8-Dihydromonapterin; 7,8-Dihydroxanthopterin; 7,8-Dihydromonapterin 3'-triphosphate; 4-(beta-D-Ribofuranosyl)phenol 5'-phosphate; (8S)-3',8-Cyclo-7,8-dihydroguanosine 5'-triphosphate; Cytidylyl molybdenum cofactor; Thio-molybdenum cofactor; 6-(1'-Hydroxy-2'-oxopropyl)-tetrahydropterin

Modules complete in this genome
Tetrahydrofolate biosynthesis, GTP => THF (M00126)
Molybdenum cofactor biosynthesis, GTP => molybdenum cofactor (M00880)
PreQ1 biosynthesis, GTP => 7-Aminomethyl-7-deazaguanine (M00988)

Related pathways
Purine metabolism; Benzoate degradation; Phenylalanine, tyrosine and tryptophan biosynthesis; One carbon pool by folate; Methane metabolism
